# Protein homeostasis > ubiquitin-proteasome system > N-degron pathways > Arg/N-degron pathway

Organism: Lotus japonicus
Source: MapMan bin assignment (PLAZA 5.0)

Protein homeostasis > ubiquitin-proteasome system > N-degron pathways > Arg/N-degron pathway > N-terminal modification (11):
- Lj1g0008752
- Lj1g0015292
- Lj1g0017770
- Lj1g0024516
- Lj2g0001531
- Lj3g0016576
- Lj3g0016699
- Lj3g0017203
- Lj5g0009390
- Lj6g0016498
- Lj6g0026632

Protein homeostasis > ubiquitin-proteasome system > N-degron pathways > Arg/N-degron pathway > Arg/N-recognin activities (3):
Lj1g0007670, Lj1g0008992, Lj3g0005766

Identifier: 19.2.1.2
Parent bin: Protein homeostasis > ubiquitin-proteasome system > N-degron pathways
Child terms with annotated genes: Protein homeostasis > ubiquitin-proteasome system > N-degron pathways > Arg/N-degron pathway > N-terminal modification (11); Protein homeostasis > ubiquitin-proteasome system > N-degron pathways > Arg/N-degron pathway > Arg/N-recognin activities (3)
